Organism: Kitasatospora xanthocidica. Proteins placed by automatic annotation (unreviewed entries).

Member: pyridoxal 5'-phosphate synthase (glutamine hydrolyzing) (EC 4.3.3.6). Genes: pdxS (DR950_13450, A0A372ZTX4)
  aldehydo-D-ribose 5-phosphate + D-glyceraldehyde 3-phosphate + L-glutamine = pyridoxal 5'-phosphate + L-glutamate + phosphate + 3 H2O + H(+) [RHEA:31507]
Member: pyridoxal 5'-phosphate synthase (glutamine hydrolyzing) (EC 4.3.3.6); glutaminase (EC 3.5.1.2). Genes: pdxT (DR950_13445, A0A373A5N4)
  aldehydo-D-ribose 5-phosphate + D-glyceraldehyde 3-phosphate + L-glutamine = pyridoxal 5'-phosphate + L-glutamate + phosphate + 3 H2O + H(+) [RHEA:31507]
  L-glutamine + H2O = L-glutamate + NH4(+) [RHEA:15889]

Pathway: pyridoxal 5'-phosphate biosynthesis (cofactor biosynthesis) in Kitasatospora xanthocidica.
